MapMan bin: Cytoskeleton organisation > nuclear dynamics > nuclear movement > SUN-WIP cytoskeleton-nucleoskeleton-linker complex > outer nuclear envelope component WIP
Species: Zostera marina
Database: MapMan bin assignment (PLAZA 5.0)
Identifier: 20.4.2.1.2
Parent bin: Cytoskeleton organisation > nuclear dynamics > nuclear movement > SUN-WIP cytoskeleton-nucleoskeleton-linker complex

Genes assigned to this bin (1):
- Zosma03g08640
